Organism: Halomarina oriensis. Proteins placed by automatic annotation (unreviewed entries).

Sub-pathway: L-lysine from L-alpha-aminoadipate (Thermus route)
Step 2 of 5: [amino-group carrier protein]-L-2-aminoadipate 6-kinase (EC 2.7.2.17); [amino-group carrier protein]-L-glutamate 6-kinase (EC 2.7.2.19). Genes: lysZ (GQS65_07490, A0A6B0GHX0)
  [amino-group carrier protein]-C-terminal-N-(1,4-dicarboxybutan-1-yl)-L-glutamine + ATP = [amino-group carrier protein]-C-terminal-N-(1-carboxy-5-phosphooxy-5-oxopentan-1-yl)-L-glutamine + ADP [RHEA:41944]
  [amino-group carrier protein]-C-terminal-gamma-(L-glutamyl)-L-glutamate + ATP = [amino-group carrier protein]-C-terminal-gamma-(5-phospho-L-glutamyl)-L-glutamate + ADP [RHEA:52632]
Step 3 of 5: [amino-group carrier protein]-6-phospho-L-2-aminoadipate reductase (EC 1.2.1.103); [amino-group carrier protein]-5-phospho-L-glutamate reductase (EC 1.2.1.106). Genes: lysY (GQS65_07495, A0A6B0GQC7)
  [amino-group carrier protein]-C-terminal-N-(1-carboxy-5-oxopentan-1-yl)-L-glutamine + phosphate + NADP(+) = [amino-group carrier protein]-C-terminal-N-(1-carboxy-5-phosphooxy-5-oxopentan-1-yl)-L-glutamine + NADPH + H(+) [RHEA:41948]
  [amino-group carrier protein]-C-terminal-gamma-(L-glutamyl-5-semialdehyde)-L-glutamate + phosphate + NADP(+) = [amino-group carrier protein]-C-terminal-gamma-(5-phospho-L-glutamyl)-L-glutamate + NADPH + H(+) [RHEA:52668]
Step 4 of 5: [amino group carrier protein]-gamma-(L-lysyl)-L-glutamate aminotransferase (EC 2.6.1.118); [amino-group carrier protein]-gamma-(L-ornithyl)-L-glutamate aminotransferase (EC 2.6.1.124). Genes: lysJ (GQS65_07485, A0A6B0GNR9)
  [amino-group carrier protein]-C-terminal-gamma-(L-lysyl)-L-glutamate + 2-oxoglutarate = [amino-group carrier protein]-C-terminal-N-(1-carboxy-5-oxopentan-1-yl)-L-glutamine + L-glutamate [RHEA:41952]
  [amino-group carrier protein]-C-terminal-gamma-(L-ornithyl)-L-glutamate + 2-oxoglutarate = [amino-group carrier protein]-C-terminal-gamma-(L-glutamyl-5-semialdehyde)-L-glutamate + L-glutamate [RHEA:52672]
Step 5 of 5: [amino group carrier protein]-lysine hydrolase (EC 3.5.1.130); [amino group carrier protein]-ornithine hydrolase (EC 3.5.1.132). Genes: lysK (GQS65_07480, A0A6B0GHI9)
  [amino-group carrier protein]-C-terminal-gamma-(L-lysyl)-L-glutamate + H2O = [amino-group carrier protein]-C-terminal-L-glutamate + L-lysine [RHEA:48684]
  [amino-group carrier protein]-C-terminal-gamma-(L-ornithyl)-L-glutamate + H2O = [amino-group carrier protein]-C-terminal-L-glutamate + L-ornithine [RHEA:52676]

Pathway: L-lysine biosynthesis via AAA pathway (amino-acid biosynthesis) in Halomarina oriensis.
